Organism: Oryza sativa Japonica Group

Receptors in cell-cell communication lists:
1. Os05g0423500: listed by PlantPhoneDB; from orthologs
2. Os12g0210400: listed by PlantPhoneDB; from orthologs
3. Q53N99: listed by PlantPhoneDB; from orthologs
4. Q8RZP4: listed by PlantPhoneDB; from orthologs

Ligand: Q6L4M3